Protoheme biosynthesis in Kosakonia quasisacchari

Class: Porphyrin-containing compound metabolism. Proteins placed by automatic annotation (unreviewed entries).

Sub-pathway: protoheme from protoporphyrin-IX
Step 1 of 1: protoporphyrin ferrochelatase (EC 4.98.1.1); coproporphyrin ferrochelatase (EC 4.99.1.9). Genes: hemH (E0L21_00230, A0A4R0HUG7)
  heme b + 2 H(+) = protoporphyrin IX + Fe(2+) [RHEA:22584]
  Fe-coproporphyrin III + 2 H(+) = coproporphyrin III + Fe(2+) [RHEA:49572]

Not placed at a step:
Other members. Genes: hemY (E0L21_20195, A0A4V2LXK1)
